Seed development

Organism: Actinidia chinensis
Source: Plant Reactome R-ACH-9623902; GO: seed development (GO:0048316)

Inferred computationally, by protein orthology, from the curated rice pathway; names of forms and residue numbers follow that pathway's proteins.

Parent pathway: Reproductive structure development
Child pathways:
- Regulatory network of nutrient accumulation
- Regulation of seed size

Participating genes (sub-pathways included) (192): CEY00_Acc00512, CEY00_Acc00577, CEY00_Acc00635, CEY00_Acc00822, CEY00_Acc00966, CEY00_Acc01134, CEY00_Acc01137, CEY00_Acc02249, CEY00_Acc02453, CEY00_Acc02472, CEY00_Acc03134, CEY00_Acc03251, CEY00_Acc03291, CEY00_Acc03768, CEY00_Acc04007, CEY00_Acc04008, CEY00_Acc04212, CEY00_Acc04493, CEY00_Acc04537, CEY00_Acc04567, CEY00_Acc04618, CEY00_Acc04802, CEY00_Acc04870, CEY00_Acc04878, CEY00_Acc05310, CEY00_Acc05330, CEY00_Acc05405, CEY00_Acc05605, CEY00_Acc05958, CEY00_Acc06283, CEY00_Acc06528, CEY00_Acc06544, CEY00_Acc06590, CEY00_Acc06668, CEY00_Acc07715, CEY00_Acc07803, CEY00_Acc08104, CEY00_Acc08427, CEY00_Acc08485, CEY00_Acc08534, CEY00_Acc09542, CEY00_Acc09748, CEY00_Acc09897, CEY00_Acc10178, CEY00_Acc10252, CEY00_Acc10430, CEY00_Acc10474, CEY00_Acc10477, CEY00_Acc11099, CEY00_Acc11162, CEY00_Acc11481, CEY00_Acc11482, CEY00_Acc11682, CEY00_Acc11687, CEY00_Acc11727, CEY00_Acc12003, CEY00_Acc12098, CEY00_Acc12151, CEY00_Acc12156, CEY00_Acc12325, CEY00_Acc12631, CEY00_Acc12686, CEY00_Acc12755, CEY00_Acc12933, CEY00_Acc13075, CEY00_Acc13124, CEY00_Acc13232, CEY00_Acc13467, CEY00_Acc13557, CEY00_Acc13657, CEY00_Acc13668, CEY00_Acc13772, CEY00_Acc13915, CEY00_Acc14167, CEY00_Acc14261, CEY00_Acc14323, CEY00_Acc14657, CEY00_Acc14672, CEY00_Acc14845, CEY00_Acc15074, CEY00_Acc15149, CEY00_Acc15202, CEY00_Acc15221, CEY00_Acc15713, CEY00_Acc16773, CEY00_Acc16922, CEY00_Acc17130, CEY00_Acc17166, CEY00_Acc17318, CEY00_Acc17461, CEY00_Acc17708, CEY00_Acc17739, CEY00_Acc17764, CEY00_Acc17976, CEY00_Acc18380, CEY00_Acc18661, CEY00_Acc18909, CEY00_Acc19186, CEY00_Acc19239, CEY00_Acc19374, CEY00_Acc19609, CEY00_Acc19977, CEY00_Acc20351, CEY00_Acc20565, CEY00_Acc20673, CEY00_Acc20708, CEY00_Acc20780, CEY00_Acc20883, CEY00_Acc20951, CEY00_Acc21307, CEY00_Acc21329, CEY00_Acc21432, CEY00_Acc21494, CEY00_Acc22108, CEY00_Acc22153, CEY00_Acc22194, CEY00_Acc22269, CEY00_Acc22279, CEY00_Acc22292, CEY00_Acc22464, CEY00_Acc22763, CEY00_Acc23089, CEY00_Acc23260, CEY00_Acc23407, CEY00_Acc23491, CEY00_Acc23546, CEY00_Acc23580, CEY00_Acc23630, CEY00_Acc23835, CEY00_Acc23896, CEY00_Acc23904, CEY00_Acc23920, CEY00_Acc24112, CEY00_Acc24231, CEY00_Acc24323, CEY00_Acc24613, CEY00_Acc24694, CEY00_Acc24765, CEY00_Acc25125, CEY00_Acc25157, CEY00_Acc25233, CEY00_Acc25350, CEY00_Acc25533, CEY00_Acc25556, CEY00_Acc25589, CEY00_Acc25647, CEY00_Acc26121, CEY00_Acc26206, CEY00_Acc26320, CEY00_Acc26550, CEY00_Acc26853, CEY00_Acc26927, CEY00_Acc26940, CEY00_Acc26957, CEY00_Acc27409, CEY00_Acc27607, CEY00_Acc27998, CEY00_Acc28319, CEY00_Acc28398, CEY00_Acc28420, CEY00_Acc28862, CEY00_Acc29049, CEY00_Acc29060, CEY00_Acc29277, CEY00_Acc29290, CEY00_Acc29340, CEY00_Acc29469, CEY00_Acc29480, CEY00_Acc29618, CEY00_Acc29936, CEY00_Acc30014, CEY00_Acc30158, CEY00_Acc30159, CEY00_Acc30455, CEY00_Acc30497, CEY00_Acc30565, CEY00_Acc30728, CEY00_Acc30940, CEY00_Acc31194, CEY00_Acc31361, CEY00_Acc31648, CEY00_Acc32030, CEY00_Acc32057, CEY00_Acc32215, CEY00_Acc32526, CEY00_Acc32619, CEY00_Acc32705, CEY00_Acc33016, CEY00_Acc33256, CEY00_Acc33369, CEY00_Acc33626, CEY00_Acc33657